L-arabinose degradation I

Organism: Yersinia pestis CO92
Source: YPES214092Cyc 21.5 (computationally predicted pathway/genome database)

Identifier: ARABCAT-PWY
Synonyms: L-arabinose catabolism
Pathway class: L-arabinose Degradation
Linked pathways: D-xylulose 5-phosphate -> pentose phosphate pathway (non-oxidative branch)
Evidence: computational

Reactions in order:
1. L-arabinopyranose => L-ribulose (EC 5.3.1.4; ARABISOM-RXN)
   enzyme: L-arabinose isomerase, encoded by araA (YPO2253)
2. L-ribulose + ATP => H+ + L-ribulose 5-phosphate + ADP (EC 2.7.1.16; RXN0-5116)
   enzyme: ribulokinase, encoded by araB (YPO2254)
3. L-ribulose 5-phosphate => D-xylulose 5-phosphate (EC 5.1.3.4; RIBULPEPIM-RXN)
   enzyme: L-ribulose-5-phosphate 4-epimerase, encoded by araD (YPO3326), araD (YPO2230)

Genes (4): araA, YPO_RS12265, YPO_RS17590, araD
